AGORA2 Bacillus simplex ERR2221243: genome-scale metabolic model of Bacillus simplex ERR2221243 (version 2.01)
AGORA2 reconstructs the metabolism of human-associated microbes: drafts from KBase/ModelSEED refined with the DEMETER pipeline (Heinken et al. 2023, PMID 36658342).

The model has 1550 reactions, 1302 metabolites and 1383 genes. Metabolites by compartment: cytosol 1150, extracellular space 152.

Subsystems (reactions, genes):
- Transport, extracellular: 182, 288
- Glycerophospholipid metabolism: 178, 31
- Exchange/demand reaction: 164, 117
- Fatty acid synthesis: 145, 57
- Cell wall biosynthesis: 72, 38
- Nucleotide interconversion: 59, 37
- Valine, leucine, and isoleucine metabolism: 40, 64
- Glycolysis/gluconeogenesis: 32, 56
- Arginine and proline metabolism: 31, 54
- Methionine and cysteine metabolism: 30, 36
- Pentose phosphate pathway: 26, 34
- Vitamin B12 metabolism: 25, 19
- Pyrimidine synthesis: 23, 19
- Reactions with no subsystem: 23, 43
- Citric acid cycle: 22, 21
- Glycine, serine, alanine, and threonine metabolism: 22, 48
- Folate metabolism: 21, 21
- Ubiquinone and other terpenoid-quinone biosynthesis: 20, 11
- Starch and sucrose metabolism: 19, 11
- Peptide metabolism: 18, 8
- Pyrimidine catabolism: 18, 13
- NAD metabolism: 17, 16
- Histidine metabolism: 16, 35
- Tryptophan metabolism: 15, 27
- Pyruvate metabolism: 15, 35
- Terpenoid backbone biosynthesis: 14, 9
- Phenylalanine metabolism: 14, 18
- Aminosugar metabolism: 13, 16
- Pentose and glucuronate interconversions: 12, 15
- Purine catabolism: 12, 16
- Purine synthesis: 12, 14
- Alanine and aspartate metabolism: 12, 30
- Vitamin B2 metabolism: 12, 18
- Glyoxylate and dicarboxylate metabolism: 12, 28
- Vitamin B6 metabolism: 11, 11
- Butanoate metabolism: 11, 34
- Thiamine metabolism: 11, 14
- Fructose and mannose metabolism: 11, 17
- Tyrosine metabolism: 10, 28
- Glutamate metabolism: 10, 19
- CoA synthesis: 10, 11
- Heme synthesis: 10, 12
- Inositol phosphate metabolism: 9, 8
- Fatty acid oxidation: 8, 16
- Lysine metabolism: 7, 7
- Urea cycle: 7, 12
- Propanoate metabolism: 6, 20
- Sulfur metabolism: 6, 14
- Glutathione metabolism: 5, 13
- Beta-alanine metabolism: 5, 15
- Biotin metabolism: 5, 10
- Naphthalene degradation: 5, 6
- Unassigned: 5, 4
- Benzoate degradation: 4, 5
- Nucleotide salvage pathway: 4, 4
- Ascorbate and aldarate metabolism: 4, 4
- Cholesterol metabolism: 4, 4
- Tetrahydrobiopterin metabolism: 3, 4
- Galactose metabolism: 3, 8
- Plant polysaccharide degradation: 3, 4
- ROS detoxification: 3, 15
- Polycyclic aromatic hydrocarbon degradation: 2, 1
- Aminobenzoate degradation: 2, 5
- Others: 2, 4
- Nucleotide sugar metabolism: 2, 3
- tRNA Charging: 2, 3
- Lipopolysaccharide biosynthesis: 2, 2
- Biosynthesis of siderophore group nonribosomal peptides: 2, 2
- Nitrogen metabolism: 2, 2
- Carbon fixation pathways in prokaryotes: 1, 8
- Methane metabolism: 1, 1
- Phosphonate and phosphinate metabolism: 1, 1
- Miscellaneous: 1, 2
- Squalene and cholesterol synthesis: 1, 1
- Aminophosphonate metabolism: 1, 2
- Oxidative phosphorylation: 1, 2
- Lipoate metabolism: 1, 1